5-phospho-alpha-D-ribose 1-diphosphate biosynthesis in Methylobacterium gnaphalii

Class: Metabolic intermediate biosynthesis. Proteins placed by automatic annotation (unreviewed entries).

Sub-pathway: 5-phospho-alpha-D-ribose 1-diphosphate from D-ribose 5-phosphate (route I)
Step 1 of 1: ribose-phosphate diphosphokinase (EC 2.7.6.1). Genes: prs (MGN01_37050, A0A512JPG8)
  D-ribose 5-phosphate + ATP = 5-phospho-alpha-D-ribose 1-diphosphate + AMP + H(+) [RHEA:15609]

Not placed at a step:
Member: phosphopentomutase (EC 5.4.2.7). Genes: deoB (MGN01_34150, A0A512JNN3)
  alpha-D-ribose 1-phosphate = D-ribose 5-phosphate [RHEA:18793]
  2-deoxy-alpha-D-ribose 1-phosphate = 2-deoxy-D-ribose 5-phosphate [RHEA:27658]
